ISL2: predicted functional interactions
Reactome functional interaction network. Organism: Homo sapiens.

ISL2 has a predicted functional interaction (classifier score) with BCL9L (0.90), LDB1 (0.95), LHX1 (0.89), LHX2 (0.91), LHX3 (0.93), LHX4 (0.98), LHX8 (0.92), LMO1 (0.91), LMO2 (0.91), LMO3 (0.91), PYGO1 (0.91), SSBP2 (0.93), SSBP3 (0.91), SSBP4 (0.93).